5-methoxycarbonylmethyl-2-thiouridine-tRNA biosynthesis in Bipolaris victoriae FI3

Class: tRNA modification. Proteins placed by automatic annotation (unreviewed entries).

Member: molybdopterin synthase sulfurtransferase (EC 2.8.1.11); molybdopterin-synthase adenylyltransferase (EC 2.7.7.80). Genes: uba4 (COCVIDRAFT_19105, W7DZ83)
  [molybdopterin-synthase sulfur-carrier protein]-C-terminal Gly-Gly-AMP + S-sulfanyl-L-cysteinyl-[cysteine desulfurase] + AH2 = [molybdopterin-synthase sulfur-carrier protein]-C-terminal-Gly-aminoethanethioate + L-cysteinyl-[cysteine desulfurase] + A + AMP + 2 H(+) [RHEA:48612]
  [molybdopterin-synthase sulfur-carrier protein]-C-terminal Gly-Gly + ATP + H(+) = [molybdopterin-synthase sulfur-carrier protein]-C-terminal Gly-Gly-AMP + diphosphate [RHEA:43616]
Member: tRNA carboxymethyluridine synthase (EC 2.3.1.311). Genes: COCVIDRAFT_106815 (W7E199)
  uridine(34) in tRNA + acetyl-CoA + S-adenosyl-L-methionine + H2O = 5-(carboxymethyl)uridine(34) in tRNA + 5'-deoxyadenosine + L-methionine + CoA + 2 H(+) [RHEA:61020]
Other members. Genes: NCS2 (COCVIDRAFT_106107, W7E8C9), COCVIDRAFT_12160 (W7ELY1), COCVIDRAFT_98577 (W7ETG0), NCS6 (COCVIDRAFT_36887, W7EVE4), COCVIDRAFT_14247 (W7EYK8), COCVIDRAFT_21756 (W7F0H6), COCVIDRAFT_22231 (W7F2P0), URM1 (COCVIDRAFT_84115, W7F3M6)
